statin pharmacokinetics pathway
Sus scrofa, Rat Genome Database Pathway Ontology annotations

The pathway of processing - absorption, distribution, metabolism or elimination - of statin. Statins are a class of drugs used to lower cholesterol. They act as inhibitors of HMG-CoA reductase, the enzyme that catalyzes an early rate-limiting step in cholesterol biosynthesis. Genetic variations can result in changes in the availability of the drug.

Identifier: PW:0000729
Parent terms: is a statin drug pathway
Evidence codes: ISO sequence orthology

Genes annotated directly (8):
- ABCB1 (ATP-binding cassette, sub-family B (MDR/TAP), member 1): ISO PMID:17353665
- ABCB11 (ATP binding cassette subfamily B member 11): ISO PMID:15901796
- ABCC2 (ATP binding cassette subfamily C member 2): ISO PMID:17353665
- ABCG2A (ATP binding cassette subfamily G member 2A): ISO PMID:17353665
- CYP2D6 (cytochrome P450 family 2 subfamily D member 6): ISO PMID:17353665
- SLCO1B2 (solute carrier organic anion transporter family member 1B2): ISO PMID:17353665
- SLCO2B1 (solute carrier organic anion transporter family member 2B1): ISO PMID:17353665
- UGT1A6 (UDP glucuronosyltransferase 1 family, polypeptide A6): ISO PMID:17353665
